Organism: Marchantia polymorpha
Source: MapMan bin assignment (MapMan store resource 538)

Citrate synthase (2):
mapoly0091s0007, mapoly0111s0039

Aconitase (1):
mapoly0013s0086

Isocitrate lyase (2):
mapoly0023s0108, mapoly0115s0061

Malate synthase (1):
mapoly0154s0035

Peroxisomal NAD-dependent malate dehydrogenase (1):
mapoly0015s0129

MapMan bin: Lipid metabolism > fatty acid metabolism > fatty acid degradation > glyoxylate cycle
Identifier: 5.1.9.6
Parent bin: Lipid metabolism > fatty acid metabolism > fatty acid degradation
Child terms with annotated genes: Lipid metabolism > fatty acid metabolism > fatty acid degradation > glyoxylate cycle > citrate synthase (2); Lipid metabolism > fatty acid metabolism > fatty acid degradation > glyoxylate cycle > aconitase (1); Lipid metabolism > fatty acid metabolism > fatty acid degradation > glyoxylate cycle > isocitrate lyase (2); Lipid metabolism > fatty acid metabolism > fatty acid degradation > glyoxylate cycle > malate synthase (1); Lipid metabolism > fatty acid metabolism > fatty acid degradation > glyoxylate cycle > peroxisomal NAD-dependent malate dehydrogenase (1)
